# Glycerolipid metabolism - Mangifera indica (mango)
KEGG pathway minc00561
Organism: Mangifera indica (mango) (Eukaryotes > Plants > Eudicots > Sumac family)
Derived from the reference map by orthology, which does not show that the pathway is active here.
Class: Metabolism > Lipid metabolism

## Triacylglycerol biosynthesis (module M00089, complete in this genome)
Step 1: sn-Glycerol 3-phosphate => 1-Acyl-sn-glycerol 3-phosphate. sn-Glycerol 3-phosphate + Acyl-CoA <=> 1-Acyl-sn-glycerol 3-phosphate + CoA (R00851, EC 2.3.1.15). Catalysed by glycerol-3-phosphate O-acyltransferase: 123196283, 123222519; glycerol-3-phosphate O-acyltransferase 3/4: 123212807, 123227057; glycerol-3-phosphate acyltransferase: 123192832, 123201408, 123212433, 123215758, 123216221, 123217444, 123217451, 123223063, 123223388, 123224464, 123228864.
Step 2: 1-Acyl-sn-glycerol 3-phosphate => Phosphatidate. Phosphatidate + CoA <=> 1-Acyl-sn-glycerol 3-phosphate + Acyl-CoA (R02241, EC 2.3.1.51). Catalysed by 1-acyl-sn-glycerol-3-phosphate acyltransferase: 123195210; lysocardiolipin and lysophospholipid acyltransferase: 123202557, 123214289, 123214425, 123229759; lysophospholipid acyltransferase: 123204479, 123210648; lysophosphatidic acid acyltransferase / lysophosphatidylinositol acyltransferase: 123197826, 123226084; TAG lipase / steryl ester hydrolase / phospholipase A2 / LPA acyltransferase: 123197810.
Step 3: Phosphatidate => 1,2-Diacyl-sn-glycerol. Phosphatidate + H2O <=> 1,2-Diacyl-sn-glycerol + Orthophosphate (R02239, EC 3.1.3.4). Catalysed by phosphatidate phosphatase LPIN: 123202191, 123203719, 123225837, 123229622; diacylglycerol diphosphate phosphatase / phosphatidate phosphatase: 123197598, 123214537, 123217459, 123217517.
Step 4: 1,2-Diacyl-sn-glycerol => Triacylglycerol. Triacylglycerol + CoA <=> 1,2-Diacyl-sn-glycerol + Acyl-CoA (R02251, EC 2.3.1.20). Catalysed by diacylglycerol O-acyltransferase 1: 123195156, 123199911; diacylglycerol O-acyltransferase 2, plant: 123198748, 123229370; diacylglycerol O-acyltransferase 3, plant: 123220948, 123223801; diacylglycerol/phytol O-acyltransferase: 123195850, 123196692, 123208130, 123208144, 123222354.

## Acylglycerol degradation (module M00098, complete in this genome)
Step 1: Triacylglycerol => 1,2-Diacyl-sn-glycerol. Triacylglycerol + H2O <=> 1,2-Diacyl-sn-glycerol + Fatty acid (R02250, EC 3.1.1.3). Catalysed by TAG lipase / steryl ester hydrolase / phospholipase A2 / LPA acyltransferase: 123197810.
Step 2: 1,2-Diacyl-sn-glycerol => 1-Acylglycerol. 1,2-Diacyl-sn-glycerol + H2O <=> 1-Acylglycerol + Fatty acid (R02687, EC 3.1.1.3). Catalysed by TAG lipase / steryl ester hydrolase / phospholipase A2 / LPA acyltransferase: 123197810.
Step 3: 1-Acylglycerol => Glycerol. 1-Acylglycerol + H2O <=> Glycerol + Fatty acid (R01351, EC 3.1.1.23). Catalysed by acylglycerol lipase: 123196860, 123204043, 123218158, 123219781.

## Sulfoquinovosyldiacylglycerol (SQDG) biosynthesis, glucose-1P => SQDG (module M01048, complete in this genome)
Step 1: D-Glucose 1-phosphate => UDP-glucose. UTP + D-Glucose 1-phosphate <=> Diphosphate + UDP-glucose (R00289, EC 2.7.7.9). Catalysed by UTP---glucose-1-phosphate uridylyltransferase: 123192920.
Step 2: UDP-glucose => UDP-6-sulfoquinovose. UDP-glucose + Sulfite <=> UDP-6-sulfoquinovose + H2O (R05775, EC 3.13.1.1). Catalysed by UDP-sulfoquinovose synthase: 123194834, 123200518.
Step 3: UDP-6-sulfoquinovose + 1,2-Diacyl-sn-glycerol => Sulfoquinovosyldiacylglycerol. UDP-6-sulfoquinovose + 1,2-Diacyl-sn-glycerol <=> Sulfoquinovosyldiacylglycerol + UDP (R06867). Catalysed by sulfoquinovosyltransferase: 123221548.

## Further reactions
sn-Glycerol 3-phosphate => Glycerol. sn-Glycerol 3-phosphate + H2O <=> Glycerol + Orthophosphate (R00841, EC 3.1.3.21). Catalysed by (DL)-glycerol-3-phosphatase: 123193910.
Glycerol => sn-Glycerol 3-phosphate. ATP + Glycerol <=> ADP + sn-Glycerol 3-phosphate (R00847, EC 2.7.1.30). Catalysed by glycerol kinase: 123212491, 123219446.
1,2-Diacyl-sn-glycerol => Phosphatidate. ATP + 1,2-Diacyl-sn-glycerol <=> ADP + Phosphatidate (R02240, EC 2.7.1.107). Catalysed by diacylglycerol kinase (ATP): 123195270, 123196348, 123200971, 123201789, 123204553, 123211348, 123223078, 123229796.
1,2-Diacyl-3-beta-D-galactosyl-sn-glycerol => Digalactosyl-diacylglycerol. 1,2-Diacyl-3-beta-D-galactosyl-sn-glycerol + UDP-alpha-D-galactose <=> Digalactosyl-diacylglycerol + UDP (R04469, EC 2.4.1.241). Catalysed by digalactosyldiacylglycerol synthase: 123215289, 123222588, 123223264, 123227641.
Digalactosyl-diacylglycerol => 1,2-Diacyl-3-beta-D-galactosyl-sn-glycerol. Digalactosyl-diacylglycerol + H2O <=> 1,2-Diacyl-3-beta-D-galactosyl-sn-glycerol + D-Galactose (R04470, EC 3.2.1.22). Catalysed by alpha-galactosidase: 123193379, 123195825, 123214457, 123214779, 123217471, 123217472, 123217473, 123218157.
1,2-Diacyl-3-beta-D-galactosyl-sn-glycerol => 1,2-Diacyl-3-O-[beta-D-galactosyl-(1->6)-beta-D-galactosyl]-sn-glycerol. 2 1,2-Diacyl-3-beta-D-galactosyl-sn-glycerol <=> 1,2-Diacyl-3-O-[beta-D-galactosyl-(1->6)-beta-D-galactosyl]-sn-glycerol + 1,2-Diacyl-sn-glycerol (R04472, EC 2.4.1.184). Catalysed by galactolipid galactosyltransferase: 123221674.
1,2-Diacyl-sn-glycerol => 1,2-Diacyl-3-beta-D-galactosyl-sn-glycerol. UDP-alpha-D-galactose + 1,2-Diacyl-sn-glycerol <=> UDP + 1,2-Diacyl-3-beta-D-galactosyl-sn-glycerol (R02691, EC 2.4.1.46). Catalysed by 1,2-diacylglycerol 3-beta-galactosyltransferase: 123194445, 123195049, 123199903.
1,2-Diacyl-sn-glycerol => Triacylglycerol. Phospholipid + 1,2-Diacyl-sn-glycerol <=> Lysophospholipid + Triacylglycerol (R05333, EC 2.3.1.158). Catalysed by phospholipid:diacylglycerol acyltransferase: 123199205, 123200792, 123211318, 123219550.
D-Glyceraldehyde <=> D-Glycerate. D-Glyceraldehyde + NAD+ + H2O <=> D-Glycerate + NADH + H+ (R01752, EC 1.2.1.3). Catalysed by aldehyde dehydrogenase (NAD+): 123202741, 123206924, 123207162, 123207335, 123212096, 123212739, 123217511, 123224790, 123225366, 123227700, 123229225; aldehyde dehydrogenase family 7 member A1: 123211867, 123218758.
D-Glycerate => 3-Phospho-D-glycerate. ATP + D-Glycerate <=> ADP + 3-Phospho-D-glycerate (R01514, EC 2.7.1.31). Catalysed by D-glycerate 3-kinase: 123218076.
Glycerol <=> D-Glyceraldehyde. Glycerol + NADP+ <=> D-Glyceraldehyde + NADPH + H+ (R01041, EC 1.1.1.2). Catalysed by alcohol dehydrogenase (NADP+): 123208251, 123208270, 123208277, 123208293, 123214009.

## Modules complete in this genome
Acylglycerol degradation (M00098)
Triacylglycerol biosynthesis (M00089)
Sulfoquinovosyldiacylglycerol (SQDG) biosynthesis, glucose-1P => SQDG (M01048)
